Triacylglycerol biosynthesis in Streptomyces afghaniensis 772

Class: Glycerolipid metabolism. Proteins placed by automatic annotation (unreviewed entries).

Member: diacylglycerol O-acyltransferase (EC 2.3.1.20). Genes: STAFG_6952 (S4MR60)
  an acyl-CoA + a 1,2-diacyl-sn-glycerol = a triacyl-sn-glycerol + CoA [RHEA:10868]
